A KEGG organism pathway
Organism: Mirounga angustirostris (Northern elephant seal) (Eukaryotes > Animals > Mammals > Carnivora)
The steps and any description are KEGG's general ones. This genome's genes are matched to them by orthology.
Only part of this genome's gene assignments is listed here.

[Interactions and regulation (reference wiring, genes placed by orthology)]
  Corticosterone indirectly induces expression of PNPLA2.
  PNPLA2 binds ABHD5.
  L-Adrenaline activates ADRB1.
  L-Noradrenaline activates ADRB1.
  ADCY1 group (ADCY1, ADCY2, ADCY3, ADCY4, ADCY5, ADCY6, ADCY7, ADCY8, ADCY9) activates 3',5'-Cyclic AMP.
  3',5'-Cyclic AMP activates PRKACA/PRKACB.
  PRKACA/PRKACB activates PLIN1 and LIPE by phosphorylation.
  NPPA activates NPR1.
  NPR1 activates 3',5'-Cyclic GMP.
  3',5'-Cyclic GMP activates PRKG1/PRKG2.
  PRKG1/PRKG2 activates PLIN1 and LIPE by phosphorylation.
  INS activates INSR.
  INSR activates IRS1 group (IRS1, IRS2, IRS4, 123844805 [IRS3]).
  INSR indirectly represses expression of PNPLA2.
  IRS1 group activates PIK3CD group (PIK3CD, PIK3CA, PIK3CB, PIK3R2, PIK3R1, PIK3R3).
  PIK3CD group indirectly activates AKT3/AKT2/AKT1.
  Adenosine activates ADORA1.
  ADORA1 activates GNAI2/GNAI1/GNAI3.
  GNAI2/GNAI1/GNAI3 inhibits ADCY1 group.
  Prostaglandin E2 activates PTGER3.
  PTGER3 activates GNAI2/GNAI1/GNAI3.
  NPY activates NPY1R.
  NPY1R activates GNAI2/GNAI1/GNAI3.

[Genes]
  PTGS1 (123849974): prostaglandin-endoperoxide synthase 1 [K00509; EC 1.14.99.1]
  PIK3CD (123860097): phosphatidylinositol-4,5-bisphosphate 3-kinase catalytic subunit alpha/beta/delta [K00922; EC 2.7.1.153]
  PIK3CA (123863609): phosphatidylinositol-4,5-bisphosphate 3-kinase catalytic subunit alpha/beta/delta [K00922; EC 2.7.1.153]
  PIK3CB (123863778): phosphatidylinositol-4,5-bisphosphate 3-kinase catalytic subunit alpha/beta/delta [K00922; EC 2.7.1.153]
  MGLL (123864010): acylglycerol lipase [K01054; EC 3.1.1.23]
  PIK3R2 (123833933): phosphoinositide-3-kinase regulatory subunit alpha/beta/delta [K02649]
  PIK3R1 (123858722): phosphoinositide-3-kinase regulatory subunit alpha/beta/delta [K02649]
  PIK3R3 (123859654): phosphoinositide-3-kinase regulatory subunit alpha/beta/delta [K02649]
  ADRB1 (123846869): adrenergic receptor beta-1 [K04141]
  NPY1R (123848122): neuropeptide Y receptor type 1 [K04204]
  PTGER3 (123860341): prostaglandin E receptor 3 [K04260]
  ADORA1 (123846003): adenosine receptor A1 [K04265]
  PRKACA (123834019): protein kinase A [K04345; EC 2.7.11.11]
  PRKACB (123859456): protein kinase A [K04345; EC 2.7.11.11]
  AKT3 (123846295): RAC serine/threonine-protein kinase [K04456; EC 2.7.11.1]
  AKT2 (123855664): RAC serine/threonine-protein kinase [K04456; EC 2.7.11.1]
  AKT1 (123861962): RAC serine/threonine-protein kinase [K04456; EC 2.7.11.1]
  INS (123856329): insulin [K04526]
  INSR (123863073): insulin receptor [K04527; EC 2.7.10.1]
  GNAI2 (123833777): guanine nucleotide-binding protein G(i) subunit alpha [K04630]
  GNAI1 (123835637): guanine nucleotide-binding protein G(i) subunit alpha [K04630]
  GNAI3 (123859290): guanine nucleotide-binding protein G(i) subunit alpha [K04630]
  NPY (123835965): neuropeptide Y [K05232]
  TSHB (123858263): thyrotropin subunit beta [K05251]
  IRS2 (123839892): insulin receptor substrate 2 [K07187]
  LIPE (123855696): hormone-sensitive lipase [K07188; EC 3.1.1.79]
  PRKG1 (123846360): cGMP-dependent protein kinase 1 [K07376; EC 2.7.11.12]
  ADCY1 (123835862): adenylate cyclase 1 [K08041; EC 4.6.1.1]
  ADCY2 (123834570): adenylate cyclase 2 [K08042; EC 4.6.1.1]
  ADCY3 (123850878): adenylate cyclase 3 [K08043; EC 4.6.1.1]
  ADCY4 (123861481): adenylate cyclase 4 [K08044; EC 4.6.1.1]
  ADCY5 (123863452): adenylate cyclase 5 [K08045; EC 4.6.1.1]
  ADCY6 (123843792): adenylate cyclase 6 [K08046; EC 4.6.1.1]
  ADCY7 (123840337): adenylate cyclase 7 [K08047; EC 4.6.1.1]
  ADCY8 (123860478): adenylate cyclase 8 [K08048; EC 4.6.1.1]
  ADCY9 (123840677): adenylate cyclase 9 [K08049; EC 4.6.1.1]
  CGA (123837031): glycoprotein hormones alpha chain [K08522]
  PLIN1 (123860886): perilipin-1 [K08768]
  AQP7 (123849719): aquaporin-7 [K08771]
  PTGS2 (123845390): prostaglandin-endoperoxide synthase 2 [K11987; EC 1.14.99.1]
  NPR1 (123845713): atrial natriuretic peptide receptor 1 [K12323; EC 4.6.1.2]
  NPPA (123858474): natriuretic peptide A [K12334]
  ABHD5 (123863984): abhydrolase domain-containing protein 5 [K13699; EC 2.3.1.51]
  IRS1 (123838785): insulin receptor substrate 1 [K16172]
  PNPLA2 (123856823): patatin-like phospholipase domain-containing protein 2 [K16816; EC 3.1.1.3]
  123844805: insulin receptor substrate 3 [K17445]
  IRS4 (123844431): insulin receptor substrate 4 [K17446]
  PRKG2 (123848463): cGMP-dependent protein kinase 2 [K19477; EC 2.7.11.12]

The pathway described above: Regulation of lipolysis in adipocytes - Mirounga angustirostris (Northern elephant seal)
KEGG pathway mano04923
Class: Organismal Systems > Endocrine system
